23S rRNA modification in Skermania piniformis DSM 43998

Genome GCF_019285775.1 (Actinomycetota); 2 of 12 orthologous groups present.

- RlmN, 23S rRNA A2503 and tRNA A37 adenine C2-methylase RlmN (COG0820; EC 2.1.1.192): KV203_RS12035 (WP_066467285.1, 368 aa)
- RluA, 23S rRNA- or tRNA-specific pseudouridine synthase RluA (COG0564; EC 5.4.99.28;EC 5.4.99.29): KV203_RS04010 (WP_217995956.1, 290 aa), KV203_RS07140 (WP_066473166.1, 308 aa)
Not found in this genome: RlmE (COG0293), RlmF (COG3129), RlmH (COG1576), RlmJ (COG2961), RlmK (COG1092), RlmL (COG0116), RlmM (COG2933), RlhA (COG0826), MrnC (COG1939), YhaM (COG3481)
